Organism: Steroidobacter agaridevorans. Proteins placed by automatic annotation (unreviewed entries).

Other members. Genes: GCM10011487_16950 (A0A829Y9H3)

Pathway: acetoin degradation (ketone degradation) in Steroidobacter agaridevorans.
